Predicted complex HORMAD2-PDLIM1
Organism: Homo sapiens
Complex Portal accession: CPX-13481

Components:
PDLIM1 (PDZ and LIM domain protein 1, UniProt O00151)
HORMAD2 (HORMA domain-containing protein 2, UniProt Q8N7B1)

hu.MAP: huMAP3_04949.1
Evidence: machine learning method evidence used in automatic assertion (ECO:0008004)